Organism: Corynebacterium flavescens. Proteins placed by automatic annotation (unreviewed entries).

Sub-pathway: phenylpyruvate from prephenate
Step 1 of 1: prephenate dehydratase (EC 4.2.1.51). Genes: pheA (CFLV_11980, A0A1L7CPP6)
  prephenate + H(+) = 3-phenylpyruvate + CO2 + H2O [RHEA:21648]

Pathway: L-phenylalanine biosynthesis (amino-acid biosynthesis) in Corynebacterium flavescens.
